Cytoskeleton organisation > microtubular network > microtubule Tubulin heterodimer formation > gamma-Tubulin Ring Complex (gamma-TuRC) > component GCP2
Populus trichocarpa, MapMan bin assignment (PLAZA 5.0)

Identifier: 20.1.2.1.2
Parent bin: Cytoskeleton organisation > microtubular network > microtubule Tubulin heterodimer formation > gamma-Tubulin Ring Complex (gamma-TuRC)

Genes assigned to this bin (1):
- LOC7464601 (gamma-tubulin complex component 2)
